AGORA2 Dermacoccus sp Ellin185: Vitamin B12 metabolism
Organism: Dermacoccus sp Ellin185
27 reactions and 16 genes.

1. Cobinamide adenyltransferase (CBIAT), EC 2.5.1.17
   ATP + Cobinamide + H+ <=> Adenosyl cobinamide + triphosphate(5-)  (cytosol)
   Genes: HMPREF0321_RS07480

2. Adenosyl cobinamide kinase (ADOCBIK), EC 2.7.1.156
   Adenosyl cobinamide + ATP => Adenosyl cobinamide phosphate + ADP + H+  (cytosol)
   Genes: HMPREF0321_RS12225

3. Adenosyl cobinamide phosphate guanyltransferase (ACBIPGT), EC 2.7.1.156
   Adenosyl cobinamide phosphate + GTP + H+ => Adenosine-GDP-cobinamide + Diphosphate  (cytosol)
   Genes: HMPREF0321_RS12225

4. Adenosylcobalamin 5-phosphate synthase (ADOCBLS), EC 3.1.3.73
   Adenosine-GDP-cobinamide + N1-(alpha-D-ribosyl)-5,6-dimethylbenzimidazole => Adenosylcobalamin + GMP + H+  (cytosol)
   Genes: HMPREF0321_RS12230

5. Adenosyl cobinamide kinase (GTP) (ADOCBIK2), EC 2.7.1.156
   Adenosyl cobinamide + GTP => Adenosyl cobinamide phosphate + GDP + H+  (cytosol)
   Genes: HMPREF0321_RS12225

6. precorrin-2 C20-methyltransferase (CPC2MT), EC 2.1.1.130
   S-Adenosyl-L-methionine + cobalt-precorrin 2 => S-Adenosyl-L-homocysteine + cobalt-precorrin 3 + H+  (cytosol)
   Genes: HMPREF0321_RS07450

7. S adenosyl L methionine precorrin 1 C methyltransferase (P1CM)
   S-Adenosyl-L-methionine + Precorrin 1 <=> S-Adenosyl-L-homocysteine + dihydrosirohydrochlorin  (cytosol)
   Genes: HMPREF0321_RS00865 or HMPREF0321_RS12235 or HMPREF0321_RS10185

8. S adenosyl L methionine uroporphyrinogen III C methyltransferase (UPP3MT3)
   S-Adenosyl-L-methionine + Uroporphyrinogen III <=> S-Adenosyl-L-homocysteine + H+ + Precorrin 1  (cytosol)
   Genes: HMPREF0321_RS12235 or HMPREF0321_RS00865 or HMPREF0321_RS10185

9. precorrin-2 C20-methyltransferase (PC20M), EC 2.1.1.130
   S-Adenosyl-L-methionine + dihydrosirohydrochlorin => S-Adenosyl-L-homocysteine + H+ + Precorrin 3 A  (cytosol)
   Genes: HMPREF0321_RS07450

10. Cobalamin biosynthesis protein CobG (PRE3A), EC 1.14.13.83
   H+ + 0.5 O2 + Precorrin 3 A => Precorrin 3B  (cytosol)
   Genes: HMPREF0321_RS07440

11. precorrin-3B C17-methyltransferase (PC17M), EC 2.1.1.131
   S-Adenosyl-L-methionine + Precorrin 3B => S-Adenosyl-L-homocysteine + 3 H+ + Precorrin 4  (cytosol)
   Genes: HMPREF0321_RS07450

12. precorrin-4 C11-methyltransferase (PC11M), EC 2.1.1.133
   S-Adenosyl-L-methionine + Precorrin 4 => S-Adenosyl-L-homocysteine + H+ + Precorrin 5  (cytosol)
   Genes: HMPREF0321_RS07465

13. Precorrin 5 <=> Precorrin 6X (R05219), EC 2.1.1.152
   S-Adenosyl-L-methionine + H2O + Precorrin 5 => Acetate + S-Adenosyl-L-homocysteine + H+ + Precorrin 6A  (cytosol)
   Genes: HMPREF0321_RS07420

14. sirohydrochlorin dehydrogenase (NAD) (SHCHD2), EC 1.3.1.76, 2.1.1.107
   dihydrosirohydrochlorin + NAD+ => H+ + NADH + sirohydrochlorin  (cytosol)

15. sirohydrochlorin ferrochelatase (SHCHF), EC 2.1.1.107, 1.3.1.76, 4.99.1.4
   Fe2+ + sirohydrochlorin => 3 H+ + Siroheme  (cytosol)
   Genes: HMPREF0321_RS10175

16. precorrin-3B C17-methyltransferase (CPC3MT), EC 2.1.1.131
   S-Adenosyl-L-methionine + cobalt-precorrin 3 => S-Adenosyl-L-homocysteine + cobalt-precorrin 4  (cytosol)
   Genes: HMPREF0321_RS07450

17. precorrin-4 C11-methyltransferase (CPC4MT), EC 2.1.1.133
   S-Adenosyl-L-methionine + cobalt-precorrin 4 => S-Adenosyl-L-homocysteine + cobalt-precorrin 5 + H+  (cytosol)
   Genes: HMPREF0321_RS07465

18. precorrin-8X methylmutase (CPC8MM), EC 5.4.1.2
   cobalt-precorrin 8 <=> Cobyrinate  (cytosol)
   Genes: HMPREF0321_RS07445

19. Oxygen Independent coproporphyrinogen-III oxidase (CPPPGO2), EC 1.3.99.22
   2 S-Adenosyl-L-methionine + Coproporphyrinogen III => 2 CO2 + 2 5-Deoxyadenosine + 2 L-methionine + Protoporphyrinogen IX  (cytosol)

20. cob(II)yrinic acid a,c-diamide reductase (CYRDAR), EC 1.16.8.1
   2 Cob(II)yrinate a,c diamide + NADH => 2 Cob(I)yrinate a,c diamide + H+ + NAD+  (cytosol)
   Genes: HMPREF0321_RS07430

21. cob(I)yrinic acid a,c-diamide adenosyltransferase (CYRDAAT), EC 2.5.1.17
   ATP + Cob(I)yrinate a,c diamide + H+ => Adenosyl cobyrinate diamide + triphosphate(5-)  (cytosol)
   Genes: HMPREF0321_RS07480

22. adenosylcobyric acid synthase (glutamine-hydrolysing) (ADCYRS), EC 6.3.5.10
   Adenosyl cobyrinate diamide + 4 ATP + 4 L-glutamine + 4 H2O => adenosyl-cobyric acid + 4 ADP + 4 L-glutamate + 4 H+ + 4 phosphate  (cytosol)
   Genes: HMPREF0321_RS07415

23. adenosylcobinamide-phosphate synthase (ADCPS1), EC 6.3.1.10
   adenosyl-cobyric acid + 1-Aminopropan-2-ol + ATP => Adenosyl cobinamide + ADP + H+ + phosphate  (cytosol)
   Genes: HMPREF0321_RS12220

24. adenosylcobinamide-phosphate synthase (ADCPS2), EC 6.3.1.10
   adenosyl-cobyric acid + D-1-Aminopropan-2-ol O-phosphate + ATP => Adenosyl cobinamide phosphate + ADP + H+ + phosphate  (cytosol)
   Genes: HMPREF0321_RS12220

25. precorrin-8X methylmutase (PC8XM), EC 5.4.1.2
   H+ + Precorrin 8 => Hydrogenobyrinate  (cytosol)
   Genes: HMPREF0321_RS07445

26. alpha-ribazole 5-phosphate phosphatase (RZ5PP), EC 3.1.3.-
   N1-(5-Phospho-alpha-D-ribosyl)-5,6-dimethylbenzimidazole + H2O => phosphate + N1-(alpha-D-ribosyl)-5,6-dimethylbenzimidazole  (cytosol)

27. threonine-phosphate decarboxylase (THRPD), EC 4.1.1.81
   H+ + L-Threonine O-3-phosphate => D-1-Aminopropan-2-ol O-phosphate + CO2  (cytosol)
   Genes: HMPREF0321_RS12240

Genes: HMPREF0321_RS12225, HMPREF0321_RS12220, HMPREF0321_RS07415, HMPREF0321_RS12230, HMPREF0321_RS07480, HMPREF0321_RS07450, HMPREF0321_RS07465, HMPREF0321_RS07445, HMPREF0321_RS07430, HMPREF0321_RS00865, HMPREF0321_RS12235, HMPREF0321_RS10185, HMPREF0321_RS07440, HMPREF0321_RS07420, HMPREF0321_RS10175, HMPREF0321_RS12240